Organism: Spirodela polyrhiza
Source: MapMan bin assignment (PLAZA 5.0)

Genes assigned to this bin (1):
- Spipo4G0007800

MapMan bin: Multi-process regulation > Programmed Cell Death (PCD) system > CPR5-CKI signalling pathway > regulatory nucleoporin (CPR5)
Identifier: 27.2.9.1
Parent bin: Multi-process regulation > Programmed Cell Death (PCD) system > CPR5-CKI signalling pathway
